Organism: Glycine max
Source: MapMan bin assignment (PLAZA 5.0)

Genes assigned to this bin (4):
- LOC100810186 (beta-1,2-xylosyltransferase)
- LOC100812319 (beta-1,2-xylosyltransferase)
- LOC100816008 (beta-1,2-xylosyltransferase)
- LOC100816533 (beta-1,2-xylosyltransferase)

MapMan bin: Protein modification > glycosylation > N-linked glycosylation > complex N-glycan maturation > beta-1,2-xylosyltransferase
Identifier: 18.1.1.6.7
Parent bin: Protein modification > glycosylation > N-linked glycosylation > complex N-glycan maturation
